# Polyketide sugar unit biosynthesis - Klebsiella ornithinolytica S12
KEGG pathway ron00523
Organism: Klebsiella ornithinolytica S12 (Prokaryotes > Bacteria > Enterobacteria > Klebsiella)
Derived from the reference map by orthology, which does not show that the pathway is active here.
Class: Metabolism > Metabolism of terpenoids and polyketides

dTDP-L-Rha biosynthesis, Glc-1P => dTDP-L-Rha (module M00793, complete in this genome)
Step 1: D-Glucose 1-phosphate => dTDP-glucose. dTTP + D-Glucose 1-phosphate <=> Diphosphate + dTDP-glucose (R02328, EC 2.7.7.24). Catalysed by glucose-1-phosphate thymidylyltransferase: TE10_19205.
Step 2: dTDP-glucose => dTDP-4-oxo-6-deoxy-D-glucose. dTDP-glucose <=> dTDP-4-oxo-6-deoxy-D-glucose + H2O (R06513, EC 4.2.1.46). Catalysed by dTDP-glucose 4,6-dehydratase: TE10_19210.
Step 3: dTDP-4-oxo-6-deoxy-D-glucose <=> dTDP-4-dehydro-beta-L-rhamnose (R06514, EC 5.1.3.13). Catalysed by dTDP-4-dehydrorhamnose 3,5-epimerase: TE10_19195.
Step 4: dTDP-4-dehydro-beta-L-rhamnose => dTDP-L-rhamnose. dTDP-L-rhamnose + NADP+ <=> dTDP-4-dehydro-beta-L-rhamnose + NADPH + H+ (R02777, EC 1.1.1.133). Catalysed by dTDP-4-dehydrorhamnose reductase: TE10_19200.

Compounds on the reference map, across all species
D-Glucose 1-phosphate; dTDP-4-dehydro-beta-L-rhamnose; dTDP-glucose; dTDP-6-deoxy-beta-L-talose; dTDP-L-rhamnose; dTDP-4-amino-4,6-dideoxy-D-glucose; dTDP-D-glucuronate; dTDP-3,4-dioxo-2,6-dideoxy-D-glucose; dTDP-D-fucose; dTDP-4-dimethylamino-4,6-dideoxy-5-C-methyl-D-allose; dTDP-4-oxo-5-C-methyl-L-rhamnose; dTDP-4-amino-4,6-dideoxy-5-C-methyl-D-allose; dTDP-4-oxo-6-deoxy-D-glucose; dTDP-3-oxo-6-deoxy-D-glucose; dTDP-3-oxo-4,6-dideoxy-D-glucose; dTDP-3-amino-3,4,6-trideoxy-D-glucose; dTDP-D-desosamine; dTDP-6-deoxy-D-allose; dTDP-3-methyl-4-oxo-2,6-dideoxy-L-allose; dTDP-L-mycarose; Maltol; dTDP-L-megosamine; dTDP-L-olivose; dTDP-L-oleandrose; dTDP-4-oxo-2,6-dideoxy-D-glucose; dTDP-3-amino-3,6-dideoxy-D-glucose; dTDP-4-oxo-6-deoxy-D-allose; dTDP-4-oxo-2,6-dideoxy-L-mannose; dTDP-4-oxo-2,6-dideoxy-D-allose; dTDP-D-mycaminose; dTDP-3-amino-2,3,6-trideoxy-4-keto-D-glucose; dTDP-5-dimethyl-L-lyxose; dTDP-3-oxo-2,6-dideoxy-D-glucose; dTDP-2,6-dideoxy-D-kanosamine; dTDP-D-angolosamine; dTDP-4-oxo-2,3,6-trideoxy-D-glucose; dTDP-4-amino-2,3,4,6-tetradeoxy-D-glucose; dTDP-D-forosamine; dTDP-3-methyl-4-oxo-2,6-dideoxy-D-glucose; dTDP-3-amino-3,6-dideoxy-alpha-D-galactopyranose; dTDP-3-dimethylamino-3,6-dideoxy-alpha-D-galactopyranose; dTDP-3-dehydro-6-deoxy-alpha-D-galactopyranose; dTDP-3-acetamido-3,6-dideoxy-alpha-D-galactopyranose; dTDP-alpha-D-fucofuranose; dTDP-3-O-methyl-4-oxo-2,6-dideoxy-L-mannose; dTDP-3-N,N-dimethylamino-2,3,6-trideoxy-4-keto-D-glucose; dTDP-3-N,N-dimethylamino-4-oxo-2,3,6-trideoxy-L-allose; dTDP-4-hydroxyamino-4,6-dideoxy-alpha-D-glucose; dTDP-4-deoxy-4-thio-alpha-D-digitoxose; dTDP-3-O-methyl-beta-L-rhamnose; dTDP-4-oxo-alpha-D-xylose; dTDP-4-oxo-2-deoxy-alpha-D-pentos-2-ene; dTDP-4-oxo-2-deoxy-beta-L-xylose; dTDP-4-amino-2,4-dideoxy-beta-L-xylose; dTDP-4-methylamino-2,4-dideoxy-beta-L-xylose; dTDP-4-ethylamino-3-O-methyl-2,4-dideoxy-L-threo-pentopyranose; dTDP-3-methyl-4-oxo-alpha-D-ribopyranose; dTDP-madurosamine

Modules complete in this genome
* dTDP-L-Rha biosynthesis, Glc-1P => dTDP-L-Rha (M00793)

Related pathways
* Novobiocin biosynthesis; Amino sugar and nucleotide sugar metabolism; Streptomycin biosynthesis
